A KEGG organism pathway
Organism: Streptococcus lingualis (Prokaryotes > Bacteria > Bacilli > Streptococcus)
Derived from the reference map by orthology, which does not show that the pathway is active here.
Only part of this genome's gene assignments is listed here.

Reaction sequence 1 (genes listed for only part of it):
1. Pyruvate => (R)-2-Methylmalate. Reaction R07399.
2. (R)-2-Methylmalate <=> 2-Methylmaleate. (R)-2-Methylmalate <=> 2-Methylmaleate + H2O (R03896, EC 4.2.1.35). Catalysed by 3-isopropylmalate/(R)-2-methylmalate dehydratase large subunit: leuC (SM123_06085); 3-isopropylmalate/(R)-2-methylmalate dehydratase small subunit: leuD (SM123_06080).
3. 2-Methylmaleate <=> D-erythro-3-Methylmalate. 2-Methylmaleate + H2O <=> D-erythro-3-Methylmalate (R03898, EC 4.2.1.35). Catalysed by 3-isopropylmalate/(R)-2-methylmalate dehydratase large subunit: leuC; 3-isopropylmalate/(R)-2-methylmalate dehydratase small subunit: leuD.
4. D-erythro-3-Methylmalate <=> 2-Oxobutanoate. 2-Oxobutanoate + CO2 + NADH + H+ <=> D-erythro-3-Methylmalate + NAD+ (R00994, EC 1.1.1.85). Catalysed by 3-isopropylmalate dehydrogenase: leuB (SM123_06095).

Further reactions:
Pyruvate => (S)-2-Acetolactate. (S)-2-Acetolactate + CO2 <=> 2 Pyruvate (R00226, EC 2.2.1.6). Catalysed by acetolactate synthase I/III small subunit: ilvN (SM123_08800).
(S)-2-Acetolactate => (R)-Acetoin. (S)-2-Acetolactate <=> (R)-Acetoin + CO2 (R02948, EC 4.1.1.5). Catalysed by acetolactate decarboxylase: budA (SM123_04135).

Name of this pathway: C5-Branched dibasic acid metabolism - Streptococcus lingualis
KEGG pathway slin00660
Class: Metabolism > Carbohydrate metabolism
